Pathway: Histidine metabolism - Marinomonas primoryensis
KEGG pathway mpri00340
Organism: Marinomonas primoryensis (Prokaryotes > Bacteria > other Gammaproteobacteria > Marinomonas)
Projected from a reference pathway through KEGG orthologs, so not all of it need apply to this organism.
Class: Metabolism > Amino acid metabolism

## Histidine biosynthesis, PRPP => histidine (module M00026, complete in this genome)
Step 1: 5-Phospho-alpha-D-ribose 1-diphosphate <=> 1-(5-Phospho-D-ribosyl)-ATP. 1-(5-Phospho-D-ribosyl)-ATP + Diphosphate <=> ATP + 5-Phospho-alpha-D-ribose 1-diphosphate (R01071, EC 2.4.2.17). Catalysed by ATP phosphoribosyltransferase: MP3633_1754; ATP phosphoribosyltransferase regulatory subunit: MP3633_1551.
Step 2: 1-(5-Phospho-D-ribosyl)-ATP => Phosphoribosyl-AMP. 1-(5-Phospho-D-ribosyl)-ATP + H2O <=> Phosphoribosyl-AMP + Diphosphate (R04035, EC 3.6.1.31). Catalysed by phosphoribosyl-ATP pyrophosphohydrolase: MP3633_3281.
Step 3: Phosphoribosyl-AMP => 5-(5-Phospho-D-ribosylaminoformimino)-1-(5-phosphoribosyl)-imidazole-4-carboxamide. Phosphoribosyl-AMP + H2O <=> 5-(5-Phospho-D-ribosylaminoformimino)-1-(5-phosphoribosyl)-imidazole-4-carboxamide (R04037, EC 3.5.4.19). Catalysed by phosphoribosyl-AMP cyclohydrolase: MP3633_2218.
Step 4: 5-(5-Phospho-D-ribosylaminoformimino)-1-(5-phosphoribosyl)-imidazole-4-carboxamide <=> N-(5'-Phospho-D-1'-ribulosylformimino)-5-amino-1-(5''-phospho-D-ribosyl)-4-imidazolecarboxamide (R04640, EC 5.3.1.16). Catalysed by phosphoribosylformimino-5-aminoimidazole carboxamide ribotide isomerase: hisA (MP3633_2550).
Step 5: N-(5'-Phospho-D-1'-ribulosylformimino)-5-amino-1-(5''-phospho-D-ribosyl)-4-imidazolecarboxamide => D-erythro-1-(Imidazol-4-yl)glycerol 3-phosphate. N-(5'-Phospho-D-1'-ribulosylformimino)-5-amino-1-(5''-phospho-D-ribosyl)-4-imidazolecarboxamide + L-Glutamine <=> D-erythro-1-(Imidazol-4-yl)glycerol 3-phosphate + 1-(5'-Phosphoribosyl)-5-amino-4-imidazolecarboxamide + L-Glutamate (R04558, EC 4.3.2.10). Catalysed by imidazole glycerol-phosphate synthase subunit HisF: MP3633_3273; imidazole glycerol-phosphate synthase subunit HisH: MP3633_3272.
Step 6: D-erythro-1-(Imidazol-4-yl)glycerol 3-phosphate => 3-(Imidazol-4-yl)-2-oxopropyl phosphate. D-erythro-1-(Imidazol-4-yl)glycerol 3-phosphate <=> 3-(Imidazol-4-yl)-2-oxopropyl phosphate + H2O (R03457, EC 4.2.1.19). Catalysed by imidazoleglycerol-phosphate dehydratase: MP3633_3271.
Step 7: 3-(Imidazol-4-yl)-2-oxopropyl phosphate <=> L-Histidinol phosphate. L-Histidinol phosphate + 2-Oxoglutarate <=> 3-(Imidazol-4-yl)-2-oxopropyl phosphate + L-Glutamate (R03243, EC 2.6.1.9). Catalysed by histidinol-phosphate aminotransferase: MP3633_2880.
Step 8: L-Histidinol phosphate => L-Histidinol. Reaction R03013. No gene is listed for this step.
Step 9: L-Histidinol => L-Histidinal. L-Histidinol + NAD+ <=> L-Histidinal + NADH + H+ (R03012, EC 1.1.1.23). Catalysed by histidinol dehydrogenase: MP3633_1755.
Step 10: L-Histidinal => L-Histidine. L-Histidinal + H2O + NAD+ <=> L-Histidine + NADH + H+ (R01163, EC 1.1.1.23). Catalysed by histidinol dehydrogenase: MP3633_1755.

## Histidine degradation, histidine => N-formiminoglutamate => glutamate (module M00045, complete in this genome)
Step 1: L-Histidine => Urocanate. L-Histidine <=> Urocanate + Ammonia (R01168, EC 4.3.1.3). Catalysed by histidine ammonia-lyase: MP3633_0478.
Step 2: Urocanate => 4-Imidazolone-5-propanoate. 4-Imidazolone-5-propanoate <=> Urocanate + H2O (R02914, EC 4.2.1.49). Catalysed by urocanate hydratase: MP3633_0477.
Step 3: 4-Imidazolone-5-propanoate => N-Formimino-L-glutamate. 4-Imidazolone-5-propanoate + H2O <=> N-Formimino-L-glutamate (R02288, EC 3.5.2.7). Catalysed by imidazolonepropionase: MP3633_0479.
Step 4: N-Formimino-L-glutamate => N-Formyl-L-glutamate. N-Formimino-L-glutamate + H2O <=> N-Formyl-L-glutamate + Ammonia (R02286, EC 3.5.3.13). Catalysed by formimidoylglutamate deiminase: MP3633_0476.
Step 5: N-Formyl-L-glutamate => L-Glutamate. N-Formyl-L-glutamate + H2O <=> Formate + L-Glutamate (R00525, EC 3.5.1.68). Catalysed by N-formylglutamate deformylase: MP3633_0480.

## Modules complete in this genome
- Histidine biosynthesis, PRPP => histidine (M00026)
- Histidine degradation, histidine => N-formiminoglutamate => glutamate (M00045)
